A KEGG organism pathway
Organism: Tritonibacter mobilis (Prokaryotes > Bacteria > Alphaproteobacteria > Tritonibacter)
Projected from a reference pathway through KEGG orthologs, so not all of it need apply to this organism.

## Reactions
- D-Glucose 1-phosphate => UDP-glucose. UTP + D-Glucose 1-phosphate <=> Diphosphate + UDP-glucose (R00289, EC 2.7.7.9). Catalysed by UTP--glucose-1-phosphate uridylyltransferase: K529_000075.
- D-Glucose 1-phosphate <=> D-Glucose 6-phosphate (R08639, EC 5.4.2.2). Catalysed by phosphomannomutase / phosphoglucomutase: K529_010115.
- D-Glucose => D-Glucose 6-phosphate. ATP + D-Glucose <=> ADP + D-Glucose 6-phosphate (R00299, EC 2.7.1.2). Catalysed by glucokinase: K529_001585.
- D-Glucose 6-phosphate <=> D-Fructose 6-phosphate (R00771, EC 5.3.1.9). Catalysed by glucose-6-phosphate isomerase: K529_001665.
- Cellobiose => D-Glucose. Cellobiose + H2O <=> 2 D-Glucose (R00306, EC 3.2.1.21). Catalysed by beta-glucosidase: K529_020025.
- Cellodextrin => Cellobiose + D-Glucose. Cellodextrin + (n-2) H2O <=> (n-2) D-Glucose + Cellobiose (R02887, EC 3.2.1.21). Catalysed by beta-glucosidase: K529_020025.
- Maltose => D-Glucose. Maltose + H2O <=> 2 D-Glucose (R00028, EC 3.2.1.20). Catalysed by alpha-glucosidase: K529_020050.
- Sucrose => D-Glucose + D-Fructose. Sucrose + H2O <=> D-Fructose + D-Glucose (R00801, EC 3.2.1.20). Catalysed by alpha-glucosidase: K529_020050.
- D-Fructose => D-Fructose 6-phosphate. ATP + D-Fructose <=> ADP + D-Fructose 6-phosphate (R00760, EC 2.7.1.4). Catalysed by fructokinase: K529_021045.
- Sucrose <=> D-Fructose + D-Glucose 1-phosphate. Sucrose + Orthophosphate <=> D-Fructose + D-Glucose 1-phosphate (R00803, EC 2.4.1.7). Catalysed by sucrose phosphorylase: K529_001860.
- beta-D-Glucoside => D-Glucose. beta-D-Glucoside + H2O <=> D-Glucose + ROH (R03527, EC 3.2.1.21). Catalysed by beta-glucosidase: K529_020025.

This pathway is Starch and sucrose metabolism - Tritonibacter mobilis.
KEGG pathway rmb00500
Class: Metabolism > Carbohydrate metabolism
